# O-Antigen repeat unit biosynthesis - Megasphaera elsdenii
KEGG pathway med00542
Organism: Megasphaera elsdenii (Prokaryotes > Bacteria > other Bacillota > Megasphaera)
Genes are placed on KEGG's reference pathway by orthology. The organism may not use every step.
Class: Metabolism > Glycan biosynthesis and metabolism

O-antigen is a repetitive glycan polymer synthesized as the most variable part in the lipopolysaccharide (LPS) biosynthesis (map00541). Structural diversity of O-antigen repeat units results from genetic diversity as summarized here for completely sequenced Escherichia coli genomes, many of which are for pathogenic strains.

Genes:
  MELS_1909: putative undecaprenyl-phosphate N-acetylglucosaminyl 1-phosphate transferase [K02851; EC 2.7.8.33, 2.7.8.35]
